L-methionine biosynthesis II (plants)

Organism: Brassica rapa ssp. Pekinensis
Source: ChinesecabbageCyc enzyme list, placed on PMN pathways by enzyme name (computationally predicted pathway/genome database)

Reaction steps:
1. L-homoserine + ATP => H+ + O-phospho-L-homoserine + ADP (EC 2.7.1.39; HOMOSERKIN-RXN)
   enzyme: homoserine kinase, encoded by BRAA09G011180.3.5C, BRAA06G031820.3.5C, BRAA07G003730.3.5C
2. L-cysteine + O-phospho-L-homoserine => L-cystathionine + phosphate (EC 2.5.1.48; CYSPH-RXN)
   no enzyme is linked to this step in the database
3. L-cystathionine => 2-aminoprop-2-enoate + L-homocysteine (EC 4.4.1.8; RXN-15131)
   no enzyme is linked to this step in the database
4. 2-aminoprop-2-enoate => 2-iminopropanoate (RXN-15124; spontaneous)
5. 2-iminopropanoate + H2O => pyruvate + ammonium (EC 3.5.99.10; RXN-15127; spontaneous)
   enzyme: 2-iminopropanoate deaminase, encoded by BRAA03G039810.3.5C, BRAA05G027800.3.5C, BRAA01G028990.3.5C, BRAA01G034260.3.5C, BRAA01G034270.3.5C
6. 5-methyltetrahydropteroyl tri-L-glutamate + L-homocysteine => tetrahydropteroyl tri-L-glutamate + L-methionine (EC 2.1.1.14; HOMOCYSMET-RXN)
   enzyme: cobalamin-independent homocysteine transmethylase, encoded by BRAA03G008310.3.5C, BRAA03G009940.3.5C, BRAA03G031840.3.5C, BRAA10G019750.3.5C, BRAA10G022200.3.5C, BRAA02G007480.3.5C
   follows step 3

Genes (14): BRAA09G011180.3.5C, BRAA06G031820.3.5C, BRAA07G003730.3.5C, BRAA03G039810.3.5C, BRAA05G027800.3.5C, BRAA01G028990.3.5C, BRAA01G034260.3.5C, BRAA01G034270.3.5C, BRAA03G008310.3.5C, BRAA03G009940.3.5C, BRAA03G031840.3.5C, BRAA10G019750.3.5C, BRAA10G022200.3.5C, BRAA02G007480.3.5C

Identifier: PWY-702
Synonyms: L-methionine biosynthesis via O-phospho-homoserine
Pathway class: L-methionine De Novo Biosynthesis
Part of: superpathway of L-lysine, L-threonine and L-methionine biosynthesis II
Evidence in the reference record: computational

Summary (from the reference record of this pathway):
Methionine biosynthesis in plants differs from that in microorganisms. O-phospho-homoserine, instead of O-succinyl-homoserine, is the intermediate converting homoserine to cystathionine. Plants can utilize 5-methyltetrahydropteroyltriglutamate, S-methylmethionine, and S-adenosylmethionine as methyl donors in converting homocysteine to methionine.
